Organism: Raoultella planticola ATCC 33531
Category: Metabolic
Propagated by homology from PW000985

Description:
The biosynthesis of shikimate starts with D-Erythrose-4-phosphate getting transformed into 3-deoxy-D-arabino-heptulosonate-7-phosphate through a phospho-2-dehydro-3-deoxyheptonate aldolase. This is followed by a 3-dehydroquinate synthase converting the 3-deoxy-D-arabino-heptulosonate-7-phosphate into a 3-dehydroquinate which in turn is conveted to 3-dehydroshikimate through a 3-dehydroquinate dehydratase. A this point 3-dehydroshikimate can be turned into Shikimic acid through 2 different reactions involving an NADPH driven Quinate/shikimate dehydrogenase or a NADPH driven shikimate dehydrogenase 2. Shikimate can also be transported through a shikimate:H+ symporter.

Compounds and other labels in the diagram:
3-Dehydroquinate; 3-dehydroshikimate; 3-deoxy-D-arabino-heptulosonate-7-phosphate; D-Erythrose 4-phosphate; Hydrogen Ion; NADP; NADPH; Phosphate; Phosphoenolpyruvic acid; Shikimic acid; Water

Pathway: Secondary Metabolites: Shikimate Pathway (PW474871)